# Porphyrin metabolism - Corynebacterium amycolatum
KEGG pathway camc00860
Organism: Corynebacterium amycolatum (Prokaryotes > Bacteria > Actinomycetota > Corynebacterium)
Genes are placed on KEGG's reference pathway by orthology. The organism may not use every step.
Class: Metabolism > Metabolism of cofactors and vitamins

Porphyrins are a group of chemical compounds with the backbone ring structure consisting of four linked pyrrole units. Metal complexes of porphyrins, as well as those of corrinoids with the one-carbon shorter ring structure, play important biological roles. They include iron-containing heme, magnesium-containing chlorophyll, nickel-containing coenzyme F430 and cobalt-containing cobamide (such as vitamin B12 coenzyme) as shown in this map.

## Cobalamin biosynthesis, cobyrinate a,c-diamide => cobalamin (module M00122, complete in this genome)
1. Cob(II)yrinate a,c diamide => Adenosyl cobyrinate a,c diamide. 2 ATP + 2 Cob(II)yrinate a,c diamide + [Reduced NADPH---hemoprotein reductase] <=> 2 Triphosphate + 2 Adenosyl cobyrinate a,c diamide + [Oxidized NADPH---hemoprotein reductase] (R12184, EC 2.5.1.17). Catalysed by cob(I)alamin adenosyltransferase: I6I65_05585; cob(I)alamin adenosyltransferase: cobO (I6I65_01505).
2. Adenosyl cobyrinate a,c diamide => Adenosyl cobyrinate hexaamide. Adenosyl cobyrinate a,c diamide + 4 L-Glutamine + 4 ATP + 4 H2O <=> Adenosyl cobyrinate hexaamide + 4 L-Glutamate + 4 Orthophosphate + 4 ADP (R05225, EC 6.3.5.10). Catalysed by adenosylcobyric acid synthase: I6I65_01475.
3. Adenosyl cobyrinate hexaamide => Adenosyl cobinamide. ATP + Adenosyl cobyrinate hexaamide + (R)-1-Aminopropan-2-ol <=> ADP + Orthophosphate + Adenosyl cobinamide (R07302, EC 6.3.1.10). Catalysed by adenosylcobinamide-phosphate synthase: I6I65_04225.
4. Adenosyl cobinamide => Adenosyl cobinamide phosphate. Adenosyl cobinamide + ATP <=> Adenosyl cobinamide phosphate + ADP (R05221, EC 2.7.1.156). Catalysed by adenosylcobinamide kinase / adenosylcobinamide-phosphate guanylyltransferase: I6I65_04000. Alternatively: Adenosyl cobinamide + GTP <=> Adenosyl cobinamide phosphate + GDP (R06558, EC 2.7.1.156). Catalysed by adenosylcobinamide kinase / adenosylcobinamide-phosphate guanylyltransferase: I6I65_04000.
* Alternative to steps 3-4: Adenosyl cobyrinate hexaamide => Adenosyl cobinamide phosphate. Adenosyl cobyrinate hexaamide + D-1-Aminopropan-2-ol O-phosphate + ATP <=> Adenosyl cobinamide phosphate + ADP + Orthophosphate (R06529, EC 6.3.1.10). Catalysed by adenosylcobinamide-phosphate synthase: I6I65_04225.
5. Adenosyl cobinamide phosphate => Adenosine-GDP-cobinamide. Adenosyl cobinamide phosphate + GTP <=> Adenosine-GDP-cobinamide + Diphosphate (R05222, EC 2.7.7.62). Catalysed by adenosylcobinamide kinase / adenosylcobinamide-phosphate guanylyltransferase: I6I65_04000.
6. New starting compound: Dimethylbenzimidazole => N1-(5-Phospho-alpha-D-ribosyl)-5,6-dimethylbenzimidazole. Nicotinate D-ribonucleotide + Dimethylbenzimidazole <=> Nicotinate + N1-(5-Phospho-alpha-D-ribosyl)-5,6-dimethylbenzimidazole + H+ (R04148, EC 2.4.2.21). Catalysed by nicotinate-nucleotide--dimethylbenzimidazole phosphoribosyltransferase: cobT (I6I65_04005).
7. N1-(5-Phospho-alpha-D-ribosyl)-5,6-dimethylbenzimidazole => alpha-Ribazole. N1-(5-Phospho-alpha-D-ribosyl)-5,6-dimethylbenzimidazole + H2O <=> alpha-Ribazole + Orthophosphate (R04594, EC 3.1.3.73). Catalysed by ribonuclease H / adenosylcobalamin/alpha-ribazole phosphatase: I6I65_04185.
8. Adenosine-GDP-cobinamide + alpha-Ribazole => Cobamide coenzyme. Cobamide coenzyme + GMP <=> Adenosine-GDP-cobinamide + alpha-Ribazole (R05223, EC 2.7.8.26). Catalysed by adenosylcobinamide-GDP ribazoletransferase: I6I65_04010.

## Heme biosynthesis, bacteria, glutamyl-tRNA => coproporphyrin III => heme (module M00926, complete in this genome)
1. L-Glutamyl-tRNA(Glu) => (S)-4-Amino-5-oxopentanoate. L-Glutamyl-tRNA(Glu) + NADPH + H+ <=> (S)-4-Amino-5-oxopentanoate + tRNA(Glu) + NADP+ (R04109, EC 1.2.1.70). Catalysed by glutamyl-tRNA reductase: I6I65_08930.
2. (S)-4-Amino-5-oxopentanoate => 5-Aminolevulinate. 5-Aminolevulinate <=> (S)-4-Amino-5-oxopentanoate (R02272, EC 5.4.3.8). Catalysed by glutamate-1-semialdehyde 2,1-aminomutase: hemL (I6I65_08965).
3. 5-Aminolevulinate => Porphobilinogen. 2 5-Aminolevulinate <=> Porphobilinogen + 2 H2O (R00036, EC 4.2.1.24). Catalysed by porphobilinogen synthase: hemB (I6I65_08945).
4. Porphobilinogen => Hydroxymethylbilane. 4 Porphobilinogen + H2O <=> Hydroxymethylbilane + 4 Ammonia (R00084, EC 2.5.1.61). Catalysed by hydroxymethylbilane synthase: hemC (I6I65_08935).
5. Hydroxymethylbilane => Uroporphyrinogen III. Hydroxymethylbilane <=> Uroporphyrinogen III + H2O (R03165, EC 4.2.1.75). Catalysed by uroporphyrinogen III methyltransferase / synthase: I6I65_08940.
6. Uroporphyrinogen III => Coproporphyrinogen III. Uroporphyrinogen III <=> Coproporphyrinogen III + 4 CO2 (R03197, EC 4.1.1.37). Catalysed by uroporphyrinogen decarboxylase: hemE (I6I65_01965).
7. Coproporphyrinogen III => Coproporphyrin III. Coproporphyrinogen III + 3 Oxygen <=> Coproporphyrin III + 3 Hydrogen peroxide (R04178, EC 1.3.3.15). Catalysed by protoporphyrinogen/coproporphyrinogen III oxidase: hemG (I6I65_01970).
8. Coproporphyrin III => Fe-coproporphyrin III. Fe-coproporphyrin III + 2 H+ <=> Coproporphyrin III + Fe2+ (R11329, EC 4.99.1.9). Catalysed by protoporphyrin/coproporphyrin ferrochelatase: I6I65_02560.
9. Fe-coproporphyrin III => Heme. Fe-coproporphyrin III + 2 Hydrogen peroxide <=> Heme + 2 CO2 + 4 H2O (R11522, EC 1.3.98.5). Catalysed by hydrogen peroxide-dependent heme synthase: I6I65_01975.

## Siroheme biosynthesis, glutamyl-tRNA => siroheme (module M00846, complete in this genome)
1. L-Glutamyl-tRNA(Glu) => (S)-4-Amino-5-oxopentanoate. Reaction R04109 (I6I65_08930), as in step 1 of module M00926.
2. (S)-4-Amino-5-oxopentanoate => 5-Aminolevulinate. Reaction R02272 (hemL), as in step 2 of module M00926.
3. 5-Aminolevulinate => Porphobilinogen. Reaction R00036 (hemB), as in step 3 of module M00926.
4. Porphobilinogen => Hydroxymethylbilane. Reaction R00084 (hemC), as in step 4 of module M00926.
5. Hydroxymethylbilane => Uroporphyrinogen III. Reaction R03165 (I6I65_08940), as in step 5 of module M00926.
6. Uroporphyrinogen III => Precorrin 2. 2 S-Adenosyl-L-methionine + Uroporphyrinogen III <=> 2 S-Adenosyl-L-homocysteine + Precorrin 2 (R03194, EC 2.1.1.107). Catalysed by uroporphyrin-III C-methyltransferase / precorrin-2 dehydrogenase / sirohydrochlorin ferrochelatase: cobA (I6I65_01515); uroporphyrinogen III methyltransferase / synthase: I6I65_08940.
7. Precorrin 2 => Sirohydrochlorin. Precorrin 2 + NAD+ <=> Sirohydrochlorin + NADH + H+ (R03947, EC 1.3.1.76). Catalysed by uroporphyrin-III C-methyltransferase / precorrin-2 dehydrogenase / sirohydrochlorin ferrochelatase: cobA.
8. Sirohydrochlorin => Siroheme. Siroheme + 2 H+ <=> Fe2+ + Sirohydrochlorin (R02864, EC 4.99.1.4). Catalysed by uroporphyrin-III C-methyltransferase / precorrin-2 dehydrogenase / sirohydrochlorin ferrochelatase: cobA.

## Cobalamin biosynthesis, aerobic, uroporphyrinogen III => precorrin 2 => cobyrinate a,c-diamide (module M00925, partly present)
1. Uroporphyrinogen III => Precorrin 2. Reaction R03194 (cobA, I6I65_08940), as in step 6 of module M00846.
2. Precorrin 2 => Precorrin 3A. S-Adenosyl-L-methionine + Precorrin 2 <=> S-Adenosyl-L-homocysteine + Precorrin 3A + H+ (R03948, EC 2.1.1.130). Catalysed by precorrin-2 C20-methyltransferase / precorrin-3B C17-methyltransferase: cobJ (I6I65_02795).
3. Precorrin 3A => Precorrin 3B. Reaction R05217. No gene is listed for this step.
4. Precorrin 3B => Precorrin 4. S-Adenosyl-L-methionine + Precorrin 3B <=> S-Adenosyl-L-homocysteine + Precorrin 4 (R05180, EC 2.1.1.131). Catalysed by precorrin-2 C20-methyltransferase / precorrin-3B C17-methyltransferase: cobJ.
5. Precorrin 4 => Precorrin 5. S-Adenosyl-L-methionine + Precorrin 4 <=> S-Adenosyl-L-homocysteine + Precorrin 5 (R05181, EC 2.1.1.133). Catalysed by precorrin-4/cobalt-precorrin-4 C11-methyltransferase: cobM (I6I65_02775).
6. Precorrin 5 => Precorrin 6X. Precorrin 6X + Acetate + S-Adenosyl-L-homocysteine <=> Precorrin 5 + S-Adenosyl-L-methionine + H2O (R05219, EC 2.1.1.152). Catalysed by precorrin-6A synthase: I6I65_05360.
7. Precorrin 6X => Precorrin 6Y. Precorrin 6Y + NADP+ <=> Precorrin 6X + NADPH + H+ (R05150, EC 1.3.1.54). Catalysed by precorrin-6A/cobalt-precorrin-6A reductase: I6I65_02780.
8. Precorrin 6Y => Precorrin 8X. 2 S-Adenosyl-L-methionine + Precorrin 6Y <=> 2 S-Adenosyl-L-homocysteine + Precorrin 8X + CO2 (R05149, EC 2.1.1.132). Catalysed by precorrin-6B C5,15-methyltransferase / cobalt-precorrin-6B C5,C15-methyltransferase: cbiT (I6I65_02770).
9. Precorrin 8X <=> Hydrogenobyrinate (R05177, EC 5.4.99.61). Catalysed by precorrin-8X/cobalt-precorrin-8 methylmutase: I6I65_02800.
10. Hydrogenobyrinate => Hydrogenobyrinate a,c diamide. Hydrogenobyrinate + 2 L-Glutamine + 2 ATP + 2 H2O <=> Hydrogenobyrinate a,c diamide + 2 Orthophosphate + 2 L-Glutamate + 2 ADP (R05224, EC 6.3.5.9). Catalysed by cobyrinic acid a,c-diamide synthase: I6I65_01510.
11. Hydrogenobyrinate a,c diamide => Cob(II)yrinate a,c diamide. Hydrogenobyrinate a,c diamide + Cobalt ion + ATP + H2O <=> Cob(II)yrinate a,c diamide + Orthophosphate + ADP + H+ (R05227, EC 6.6.1.2). Catalysed by cobaltochelatase CobN: cobN (I6I65_02815).

## Heme biosynthesis, plants and bacteria, glutamate => heme (module M00121, partly present)
1. L-Glutamate => L-Glutamyl-tRNA(Glu). tRNA(Glu) + L-Glutamate + ATP <=> L-Glutamyl-tRNA(Glu) + Diphosphate + AMP (R05578, EC 6.1.1.17). Catalysed by glutamyl-tRNA synthetase: I6I65_01090, gluQRS (I6I65_08195).
2. L-Glutamyl-tRNA(Glu) => (S)-4-Amino-5-oxopentanoate. Reaction R04109 (I6I65_08930), as in step 1 of module M00926.
3. (S)-4-Amino-5-oxopentanoate => 5-Aminolevulinate. Reaction R02272 (hemL), as in step 2 of module M00926.
4. 5-Aminolevulinate => Porphobilinogen. Reaction R00036 (hemB), as in step 3 of module M00926.
5. Porphobilinogen => Hydroxymethylbilane. Reaction R00084 (hemC), as in step 4 of module M00926.
6. Hydroxymethylbilane => Uroporphyrinogen III. Reaction R03165 (I6I65_08940), as in step 5 of module M00926.
7. Uroporphyrinogen III => Coproporphyrinogen III. Reaction R03197 (hemE), as in step 6 of module M00926.
8. Coproporphyrinogen III => Protoporphyrinogen IX. Reaction R03220 or R06895. No gene is listed for this step.
9. Protoporphyrinogen IX => Protoporphyrin. Protoporphyrinogen IX + 3 Oxygen <=> Protoporphyrin + 3 Hydrogen peroxide (R03222, EC 1.3.3.4). Catalysed by protoporphyrinogen/coproporphyrinogen III oxidase: hemG.
10. Protoporphyrin => Heme. Protoporphyrin + Fe2+ <=> Heme + 2 H+ (R00310, EC 4.98.1.1). Catalysed by protoporphyrin/coproporphyrin ferrochelatase: I6I65_02560.

## Further reactions
* Cobalt-sirohydrochlorin => Cobalt-factor III. Cobalt-sirohydrochlorin + S-Adenosyl-L-methionine <=> Cobalt-factor III + S-Adenosyl-L-homocysteine (R05808, EC 2.1.1.151). Catalysed by precorrin-2 C20-methyltransferase / precorrin-3B C17-methyltransferase: cobJ.
* Cobalt-precorrin 4 => Cobalt-precorrin 5A. Cobalt-precorrin 4 + S-Adenosyl-L-methionine <=> Cobalt-precorrin 5A + S-Adenosyl-L-homocysteine (R05810, EC 2.1.1.271). Catalysed by precorrin-4/cobalt-precorrin-4 C11-methyltransferase: cobM.
* Cobalt-precorrin 6 => Cobalt-dihydro-precorrin 6. Cobalt-precorrin 6 + NADH + H+ <=> Cobalt-dihydro-precorrin 6 + NAD+ (R05812, EC 1.3.1.106). Catalysed by precorrin-6A/cobalt-precorrin-6A reductase: I6I65_02780.
* Cobalt-dihydro-precorrin 6 => Cobalt-precorrin 7. Cobalt-dihydro-precorrin 6 + S-Adenosyl-L-methionine <=> Cobalt-precorrin 7 + S-Adenosyl-L-homocysteine + CO2 (R07774, EC 2.1.1.196). Catalysed by precorrin-6B C5,15-methyltransferase / cobalt-precorrin-6B C5,C15-methyltransferase: cbiT.
* Cobalt-precorrin 7 => Cobalt-precorrin 8. Cobalt-precorrin 7 + S-Adenosyl-L-methionine <=> Cobalt-precorrin 8 + S-Adenosyl-L-homocysteine (R07775, EC 2.1.1.289). Catalysed by precorrin-6B C5,15-methyltransferase / cobalt-precorrin-6B C5,C15-methyltransferase: cbiT.
* Cobalt-precorrin 8 <=> Cobyrinate (R05814, EC 5.4.99.60). Catalysed by precorrin-8X/cobalt-precorrin-8 methylmutase: I6I65_02800.
* Cobyrinate => Cob(II)yrinate a,c diamide. Cobyrinate + 2 L-Glutamine + 2 ATP + 2 H2O <=> Cob(II)yrinate a,c diamide + 2 L-Glutamate + 2 ADP + 2 Orthophosphate (R05815, EC 6.3.5.11). Catalysed by cobyrinic acid a,c-diamide synthase: I6I65_01510.
* Fe-coproporphyrin III => Heme. Fe-coproporphyrin III + 2 S-Adenosyl-L-methionine <=> Heme + 2 CO2 + 2 5'-Deoxyadenosine + 2 L-Methionine (R12002, EC 1.3.98.6). Catalysed by AdoMet-dependent heme synthase: I6I65_10810.
* Cob(I)yrinate a,c diamide => Adenosyl cobyrinate a,c diamide. Cob(I)yrinate a,c diamide + ATP <=> Adenosyl cobyrinate a,c diamide + Triphosphate (R05220, EC 2.5.1.17). Catalysed by cob(I)alamin adenosyltransferase: I6I65_05585; cob(I)alamin adenosyltransferase: cobO.
* Uroporphyrinogen I => Coproporphyrinogen I. Uroporphyrinogen I <=> Coproporphyrinogen I + 4 CO2 (R04972, EC 4.1.1.37). Catalysed by uroporphyrinogen decarboxylase: hemE.
* Protoporphyrin => Magnesium protoporphyrin. ATP + Protoporphyrin + Magnesium cation + H2O <=> ADP + Orthophosphate + Magnesium protoporphyrin + 2 H+ (R03877, EC 6.6.1.1). Catalysed by magnesium chelatase subunit I: I6I65_01495.
* Heme => Heme O. Heme + H2O + trans,trans-Farnesyl diphosphate <=> Heme O + Diphosphate (R07411, EC 2.5.1.141). Catalysed by heme o synthase: I6I65_02430.
* Heme O => Heme A. Heme O + H2O + 2 Acceptor <=> Heme A + 2 Reduced acceptor (R07412, EC 1.17.99.9). Catalysed by heme a synthase: I6I65_02435.
* Heme => Biliverdin + Fe2+. Heme + 6 Reduced ferredoxin + 3 Oxygen + 6 H+ <=> Biliverdin + Fe2+ + CO + 6 Oxidized ferredoxin + 3 H2O (R11579, EC 1.14.15.20). Catalysed by heme oxygenase (biliverdin-producing, ferredoxin): I6I65_07940.
* Cob(I)alamin => Cobamide coenzyme. ATP + Cob(I)alamin <=> Triphosphate + Cobamide coenzyme (R01492, EC 2.5.1.17). Catalysed by cob(I)alamin adenosyltransferase: I6I65_05585; cob(I)alamin adenosyltransferase: cobO.
* Cobinamide => Adenosyl cobinamide. ATP + Cobinamide <=> Triphosphate + Adenosyl cobinamide (R07268, EC 2.5.1.17). Catalysed by cob(I)alamin adenosyltransferase: I6I65_05585; cob(I)alamin adenosyltransferase: cobO.

## Modules complete in this genome
* Cobalamin biosynthesis, cobyrinate a,c-diamide => cobalamin (M00122)
* Siroheme biosynthesis, glutamyl-tRNA => siroheme (M00846)
* Heme biosynthesis, bacteria, glutamyl-tRNA => coproporphyrin III => heme (M00926)
